Glycerophospholipid metabolism in Paramixta manurensis

Class: Membrane lipid metabolism. Proteins placed by automatic annotation (unreviewed entries).

Member: glycerol-3-phosphate dehydrogenase [NAD(P)(+)] (EC 1.1.1.94); glycerol-3-phosphate dehydrogenase (NAD(+)) (EC 1.1.1.8). Genes: gpsA (PMPD1_4134, A0A6M8UGM4)
  sn-glycerol 3-phosphate + NAD(+) = dihydroxyacetone phosphate + NADH + H(+) [RHEA:11092]
  sn-glycerol 3-phosphate + NADP(+) = dihydroxyacetone phosphate + NADPH + H(+) [RHEA:11096]
